GMP biosynthesis in Sylvia borin

Class: Purine metabolism. Proteins placed by automatic annotation (unreviewed entries).

Sub-pathway: GMP from XMP (L-Gln route)
Step 1 of 1: GMP synthase (glutamine-hydrolyzing) (EC 6.3.5.2). Genes: Gmps (SYLBOR_R02871, A0A7L1F0J4)
  XMP + L-glutamine + ATP + H2O = GMP + L-glutamate + AMP + diphosphate + 2 H(+) [RHEA:11680]
